Organism: Chlamydomonas reinhardtii
Source: MapMan bin assignment (PLAZA 5.0)

Genes assigned to this bin (1):
- CHLRE_01g029200v5 (uncharacterized protein)

MapMan bin: Protein homeostasis > proteolysis > cysteine-type peptidase activities > C50-class protease separase (AESP)
Identifier: 19.4.1.6
Parent bin: Protein homeostasis > proteolysis > cysteine-type peptidase activities
